Clusters of the STRING functional association network
Organism: Glycine max

Pentatricopeptide repeat-containing protein At1g26460-like, and Pentacotripeptide-repeat region of PRORP: I1N6V6_SOYBN, I1N791_SOYBN, K7K223_SOYBN, K7K7T2_SOYBN, K7KPN5_SOYBN
Mixed, incl. Splicing factor 3B subunit 1, and SF3B6, RNA recognition motif: LOC100799711, A0A368UH41, I1JIW3_SOYBN, I1M0D7_SOYBN, K7L9M2_SOYBN
Selenoprotein F/M, and Rdx family: A0A0R0KFR5, C6TB38_SOYBN, C6TMI8_SOYBN, I1JEZ8_SOYBN, I1NJC2_SOYBN
Pentatricopeptide repeat-containing protein THA8L-like, and Rop guanine nucleotide exchange factor: I1L5B1_SOYBN, I1LJX5_SOYBN, I1MLY7_SOYBN, I1MQ68_SOYBN, K7K403_SOYBN
Mixed, incl. Nonaspanin (TM9SF), and Methyltransferase type 11: A0A0R0FJD6, LOC100813379, A0A0R0GA16, A0A0R0HES4, A0A0R0HTA4, LOC100790016, LOC100793111, LOC100780299, A0A0R0KRM0, C6T667_SOYBN, I1JBB6_SOYBN, I1JEC3_SOYBN, I1JKI7_SOYBN, I1JR21_SOYBN, I1JU62_SOYBN, I1K0M0_SOYBN, I1K3T9_SOYBN, I1K8M2_SOYBN, I1KDE2_SOYBN, I1KGC3_SOYBN, I1KMK2_SOYBN, I1KUU6_SOYBN, I1L3Z7_SOYBN, I1L495_SOYBN, I1L5K3_SOYBN, I1LJH5_SOYBN, I1LMJ1_SOYBN, I1LNY8_SOYBN, I1LYG2_SOYBN, I1M989_SOYBN, I1MBS6_SOYBN, I1MRW6_SOYBN, I1MRW9_SOYBN, I1MRX0_SOYBN, I1MT21_SOYBN, I1MUY5_SOYBN, I1MX54_SOYBN, K7K3W8_SOYBN, K7K9R3_SOYBN, K7KFZ1_SOYBN, K7KK13_SOYBN, K7KPM7_SOYBN, K7L0P6_SOYBN, K7L3G3_SOYBN, K7LID8_SOYBN, K7MJR5_SOYBN, K7MPP0_SOYBN, pgip3, msg
Mixed, incl. Nonaspanin (TM9SF), and Methyltransferase type 11: A0A0R0FJD6, LOC100813379, A0A0R0GA16, A0A0R0HES4, A0A0R0HTA4, LOC100790016, LOC100793111, LOC100780299, A0A0R0KRM0, C6T667_SOYBN, I1JBB6_SOYBN, I1JEC3_SOYBN, I1JKI7_SOYBN, I1JR21_SOYBN, I1K0M0_SOYBN, I1K3T9_SOYBN, I1K8M2_SOYBN, I1KDE2_SOYBN, I1KGC3_SOYBN, I1KMK2_SOYBN, I1KUU6_SOYBN, I1L495_SOYBN, I1L5K3_SOYBN, I1LJH5_SOYBN, I1LMJ1_SOYBN, I1LNY8_SOYBN, I1LYG2_SOYBN, I1MRW6_SOYBN, I1MRW9_SOYBN, I1MRX0_SOYBN, I1MUY5_SOYBN, I1MX54_SOYBN, K7K3W8_SOYBN, K7KFZ1_SOYBN, K7KK13_SOYBN, K7KPM7_SOYBN, K7L0P6_SOYBN, K7L3G3_SOYBN, K7LID8_SOYBN, K7MJR5_SOYBN, K7MPP0_SOYBN, pgip3, msg
Mixed, incl. Methyltransferase type 11, and ABC-transporter N-terminal: A0A0R0FJD6, LOC100813379, A0A0R0GA16, A0A0R0HTA4, LOC100790016, LOC100793111, LOC100780299, A0A0R0KRM0, C6T667_SOYBN, I1JBB6_SOYBN, I1JEC3_SOYBN, I1JKI7_SOYBN, I1JR21_SOYBN, I1K3T9_SOYBN, I1KMK2_SOYBN, I1L495_SOYBN, I1L5K3_SOYBN, I1LJH5_SOYBN, I1LMJ1_SOYBN, I1LNY8_SOYBN, I1LYG2_SOYBN, I1MRW6_SOYBN, I1MRW9_SOYBN, I1MRX0_SOYBN, K7K3W8_SOYBN, K7KFZ1_SOYBN, K7KK13_SOYBN, K7KPM7_SOYBN, K7L0P6_SOYBN, K7L3G3_SOYBN, K7LID8_SOYBN, K7MJR5_SOYBN, K7MPP0_SOYBN
Mixed, incl. Methyltransferase type 11, and ABC-transporter N-terminal: A0A0R0FJD6, LOC100813379, A0A0R0GA16, A0A0R0HTA4, LOC100793111, LOC100780299, C6T667_SOYBN, I1JR21_SOYBN, I1K3T9_SOYBN, I1KMK2_SOYBN, I1L495_SOYBN, I1L5K3_SOYBN, I1LJH5_SOYBN, I1LMJ1_SOYBN, I1LNY8_SOYBN, I1LYG2_SOYBN, I1MRW6_SOYBN, I1MRW9_SOYBN, I1MRX0_SOYBN, K7K3W8_SOYBN, K7KK13_SOYBN, K7KPM7_SOYBN, K7L0P6_SOYBN, K7LID8_SOYBN, K7MJR5_SOYBN, K7MPP0_SOYBN
Mixed, incl. Methyltransferase domain, and ABC-transporter, N-terminal domain: A0A0R0FJD6, LOC100813379, LOC100793111, LOC100780299, I1K3T9_SOYBN, I1L5K3_SOYBN, I1LJH5_SOYBN, I1LYG2_SOYBN, I1MRW9_SOYBN, K7L0P6_SOYBN, K7MJR5_SOYBN
Mixed, incl. Methyltransferase domain, and Methyltransferase domain: A0A0R0FJD6, LOC100813379, I1L5K3_SOYBN, I1LJH5_SOYBN, I1LYG2_SOYBN, I1MRW9_SOYBN
Mixed, incl. BPM, C-terminal, and Methyltransferase domain: A0A0R0GA16, A0A0R0HTA4, C6T667_SOYBN, I1JR21_SOYBN, I1KMK2_SOYBN, I1L495_SOYBN, I1LMJ1_SOYBN, I1MRW6_SOYBN, K7K3W8_SOYBN, K7LID8_SOYBN, K7MPP0_SOYBN
Mixed, incl. Meprin and TRAF homology: A0A0R0HTA4, I1L495_SOYBN, I1MRW6_SOYBN, K7K3W8_SOYBN, K7LID8_SOYBN
Lipid phosphatase activity, and Nonaspanin (TM9SF): A0A0R0HES4, I1K0M0_SOYBN, I1K8M2_SOYBN, I1KDE2_SOYBN, I1KGC3_SOYBN, I1KUU6_SOYBN, I1MUY5_SOYBN, I1MX54_SOYBN, pgip3, msg
Lipid phosphatase activity, and Pathogenesis-related protein Bet v 1 family: A0A0R0HES4, I1K0M0_SOYBN, I1MUY5_SOYBN, pgip3, msg
Nonaspanin (TM9SF): I1L3Z7_SOYBN, I1M989_SOYBN, I1MBS6_SOYBN, I1MT21_SOYBN, K7K9R3_SOYBN
snRNP70, RNA recognition motif, and U1 snRNP: C6SYQ7_SOYBN, C6SYU8_SOYBN, I1J8V4_SOYBN, I1JFF6_SOYBN, I1JRV0_SOYBN, I1LHR1_SOYBN, I1LP18_SOYBN, I1N9G0_SOYBN, I1NCF8_SOYBN, I1NI35_SOYBN
Lysine methyltransferase, and O-methyltransferase COMT-type: LOC100786056, A0A0R0GFD5, LOC100818970, LOC100792171, A0A0R0IRY8, A0A0R0J5N8, A0A0R0K769, A0A0R0KBZ5, A0A0R0KP13, A0A0R0L842, A0A368UHQ0, I1JCQ3_SOYBN, I1JF14_SOYBN, I1KEW1_SOYBN, I1KEW2_SOYBN, I1KLT9_SOYBN, I1KRA2_SOYBN, I1LS89_SOYBN, I1M546_SOYBN, I1M6V0_SOYBN, I1M945_SOYBN, I1MCP1_SOYBN, I1MN55_SOYBN, I1MYA8_SOYBN, I1NC14_SOYBN, I1NID7_SOYBN, K7KBE6_SOYBN, K7LRX8_SOYBN, K7LW47_SOYBN, K7M863_SOYBN, K7MIT7_SOYBN, K7MNF0_SOYBN, K7N0J9_SOYBN, K7N218_SOYBN
Lysine methyltransferase, and Kin17, KOW domain: LOC100786056, LOC100818970, LOC100792171, A0A0R0K769, A0A0R0KP13, I1JCQ3_SOYBN, I1JF14_SOYBN, I1KLT9_SOYBN, I1M546_SOYBN, I1M6V0_SOYBN, I1M945_SOYBN, I1MCP1_SOYBN, I1MYA8_SOYBN, I1NC14_SOYBN, K7KBE6_SOYBN, K7LRX8_SOYBN, K7LW47_SOYBN, K7MIT7_SOYBN, K7MNF0_SOYBN, K7N218_SOYBN
Lysine methyltransferase, and Kin17, KOW domain: LOC100786056, LOC100792171, A0A0R0KP13, I1KLT9_SOYBN, I1M546_SOYBN, I1M6V0_SOYBN, I1M945_SOYBN, I1MCP1_SOYBN, I1MYA8_SOYBN, I1NC14_SOYBN, K7KBE6_SOYBN, K7LRX8_SOYBN, K7LW47_SOYBN, K7MNF0_SOYBN, K7N218_SOYBN
Lysine methyltransferase: A0A0R0KP13, I1M546_SOYBN, I1M6V0_SOYBN, I1M945_SOYBN, I1MCP1_SOYBN, I1MYA8_SOYBN, I1NC14_SOYBN, K7KBE6_SOYBN, K7LRX8_SOYBN, K7MNF0_SOYBN
Kin17, KOW domain, and Methyltransferase type 12: I1M6V0_SOYBN, I1M945_SOYBN, I1NC14_SOYBN, K7KBE6_SOYBN, K7MNF0_SOYBN
Mixed, incl. pre-mRNA 5-splice site binding, and Small nuclear ribonucleoprotein F: C6SYQ7_SOYBN, C6SYU8_SOYBN, I1JFF6_SOYBN, I1N9G0_SOYBN, I1NI35_SOYBN
O-methyltransferase COMT-type: A0A0R0GFD5, A0A0R0IRY8, A0A0R0J5N8, A0A0R0KBZ5, A0A0R0L842, A0A368UHQ0, I1KEW1_SOYBN, I1LS89_SOYBN, I1NID7_SOYBN, K7M863_SOYBN, K7N0J9_SOYBN
O-methyltransferase COMT-type: A0A0R0J5N8, A0A0R0KBZ5, A0A368UHQ0, I1NID7_SOYBN, K7M863_SOYBN, K7N0J9_SOYBN
Mixed, incl. Reticulon, and Modulation of host virulence by virus: LOC100782928, A0A0R0F9H9, A0A0R0FP70, A0A0R0FZL3, A0A0R0G8W2, LOC100787632, C6TDM7_SOYBN, C6THA2_SOYBN, I1J4Q1_SOYBN, I1JJ04_SOYBN, I1JWR8_SOYBN, I1JZM3_SOYBN, I1K6R5_SOYBN, I1KEZ4_SOYBN, I1KP40_SOYBN, I1KXW8_SOYBN, I1L513_SOYBN, I1LMD9_SOYBN, I1M713_SOYBN, I1MTW6_SOYBN, I1N8U1_SOYBN, I1NEM7_SOYBN, K7KBD4_SOYBN, K7KCU2_SOYBN, K7KNV5_SOYBN
Mixed, incl. Reticulon, and GAGA binding protein-like family: LOC100782928, A0A0R0FP70, LOC100787632, C6TDM7_SOYBN, C6THA2_SOYBN, I1J4Q1_SOYBN, I1JJ04_SOYBN, I1JWR8_SOYBN, I1JZM3_SOYBN, I1K6R5_SOYBN, I1KEZ4_SOYBN, I1KP40_SOYBN, I1KXW8_SOYBN, I1L513_SOYBN, I1LMD9_SOYBN, I1M713_SOYBN, I1MTW6_SOYBN, I1N8U1_SOYBN, K7KCU2_SOYBN, K7KNV5_SOYBN
Mixed, incl. Reticulon, and Mannose-P-dolichol utilization defect 1 protein: LOC100782928, A0A0R0FP70, LOC100787632, C6THA2_SOYBN, I1J4Q1_SOYBN, I1JJ04_SOYBN, I1KEZ4_SOYBN, I1KXW8_SOYBN, I1L513_SOYBN, I1LMD9_SOYBN, I1M713_SOYBN, I1N8U1_SOYBN, K7KCU2_SOYBN
Mixed, incl. Mannose-P-dolichol utilization defect 1 protein, and RNA exonuclease 4, DEDDh 3-5 exonuclease domain: LOC100787632, C6THA2_SOYBN, I1JJ04_SOYBN, I1KXW8_SOYBN, I1N8U1_SOYBN
Sugar/inositol transporter: A0A0R0ESS5, LOC100817150, A0A0R0F0H4, A0A0R0FHK7, A0A0R0FZD6, LOC100796800, A0A0R0G755, A0A0R0G809, A0A0R0GHH4, A0A0R0GUC5, A0A0R0HGC8, A0A0R0I7U7, A0A0R0IJL2, A0A0R0J1S7, A0A0R0JIL1, A0A0R0KNA6, A0A0R0KUT0, LOC100798102, I1J8U9_SOYBN, I1JCR3_SOYBN, I1JRG9_SOYBN, I1JVE9_SOYBN, I1JVF0_SOYBN, I1JVF1_SOYBN, I1K9Z3_SOYBN, I1KFQ4_SOYBN, I1KGN0_SOYBN, I1KV64_SOYBN, I1L248_SOYBN, I1L798_SOYBN, I1L7A2_SOYBN, I1LF83_SOYBN, I1LHP8_SOYBN, I1LHP9_SOYBN, I1LHQ0_SOYBN, I1LHQ1_SOYBN, I1LHQ2_SOYBN, I1LHQ3_SOYBN, I1LII3_SOYBN, STP, I1LP81_SOYBN, I1LVZ1_SOYBN, I1MAT2_SOYBN, I1MAT3_SOYBN, I1MF89_SOYBN, I1MMT5_SOYBN, I1MNF1_SOYBN, I1MNH3_SOYBN, I1MQK5_SOYBN, K7KYJ4_SOYBN, K7LB72_SOYBN, K7LCU2_SOYBN, K7LET9_SOYBN, K7M0Z8_SOYBN, K7MJB4_SOYBN, K7N3G0_SOYBN
Sugar/inositol transporter: A0A0R0ESS5, LOC100817150, A0A0R0F0H4, A0A0R0FHK7, A0A0R0FZD6, LOC100796800, A0A0R0G755, A0A0R0G809, A0A0R0GHH4, A0A0R0GUC5, A0A0R0HGC8, A0A0R0I7U7, A0A0R0IJL2, A0A0R0JIL1, A0A0R0KNA6, A0A0R0KUT0, LOC100798102, I1J8U9_SOYBN, I1JCR3_SOYBN, I1JRG9_SOYBN, I1JVE9_SOYBN, I1JVF0_SOYBN, I1JVF1_SOYBN, I1K9Z3_SOYBN, I1KFQ4_SOYBN, I1KGN0_SOYBN, I1KV64_SOYBN, I1L248_SOYBN, I1L798_SOYBN, I1L7A2_SOYBN, I1LF83_SOYBN, I1LHP9_SOYBN, I1LHQ0_SOYBN, I1LHQ1_SOYBN, I1LHQ2_SOYBN, I1LII3_SOYBN, I1LP81_SOYBN, I1LVZ1_SOYBN, I1MAT2_SOYBN, I1MAT3_SOYBN, I1MF89_SOYBN, I1MMT5_SOYBN, I1MNF1_SOYBN, I1MNH3_SOYBN, K7KYJ4_SOYBN, K7LB72_SOYBN, K7LCU2_SOYBN, K7LET9_SOYBN, K7M0Z8_SOYBN, K7MJB4_SOYBN, K7N3G0_SOYBN
Sugar/inositol transporter: A0A0R0ESS5, LOC100817150, A0A0R0F0H4, A0A0R0FHK7, A0A0R0FZD6, LOC100796800, A0A0R0G755, A0A0R0G809, A0A0R0GHH4, A0A0R0GUC5, A0A0R0HGC8, A0A0R0I7U7, A0A0R0IJL2, A0A0R0JIL1, A0A0R0KUT0, LOC100798102, I1J8U9_SOYBN, I1JRG9_SOYBN, I1JVF0_SOYBN, I1JVF1_SOYBN, I1K9Z3_SOYBN, I1KFQ4_SOYBN, I1KGN0_SOYBN, I1KV64_SOYBN, I1L248_SOYBN, I1L798_SOYBN, I1L7A2_SOYBN, I1LHP9_SOYBN, I1LHQ0_SOYBN, I1LHQ1_SOYBN, I1LHQ2_SOYBN, I1LII3_SOYBN, I1LP81_SOYBN, I1LVZ1_SOYBN, I1MAT2_SOYBN, I1MAT3_SOYBN, I1MF89_SOYBN, I1MMT5_SOYBN, I1MNF1_SOYBN, I1MNH3_SOYBN, K7KYJ4_SOYBN, K7LCU2_SOYBN, K7LET9_SOYBN, K7M0Z8_SOYBN, K7MJB4_SOYBN, K7N3G0_SOYBN
Sugar/inositol transporter: A0A0R0ESS5, A0A0R0F0H4, A0A0R0FHK7, A0A0R0FZD6, LOC100796800, A0A0R0G755, A0A0R0G809, A0A0R0GHH4, A0A0R0GUC5, A0A0R0HGC8, A0A0R0I7U7, A0A0R0IJL2, A0A0R0JIL1, A0A0R0KUT0, I1J8U9_SOYBN, I1JRG9_SOYBN, I1JVF0_SOYBN, I1JVF1_SOYBN, I1K9Z3_SOYBN, I1KFQ4_SOYBN, I1KGN0_SOYBN, I1KV64_SOYBN, I1L248_SOYBN, I1L7A2_SOYBN, I1LHP9_SOYBN, I1LHQ0_SOYBN, I1LHQ1_SOYBN, I1LII3_SOYBN, I1LP81_SOYBN, I1LVZ1_SOYBN, I1MAT2_SOYBN, I1MAT3_SOYBN, I1MF89_SOYBN, I1MMT5_SOYBN, I1MNF1_SOYBN, K7LCU2_SOYBN, K7LET9_SOYBN, K7M0Z8_SOYBN, K7MJB4_SOYBN, K7N3G0_SOYBN
Sugar/inositol transporter: A0A0R0ESS5, A0A0R0F0H4, A0A0R0FHK7, A0A0R0FZD6, A0A0R0G755, A0A0R0G809, A0A0R0GHH4, A0A0R0GUC5, A0A0R0HGC8, A0A0R0IJL2, A0A0R0JIL1, A0A0R0KUT0, I1JVF0_SOYBN, I1JVF1_SOYBN, I1KFQ4_SOYBN, I1KGN0_SOYBN, I1KV64_SOYBN, I1L7A2_SOYBN, I1LHP9_SOYBN, I1LHQ0_SOYBN, I1LHQ1_SOYBN, I1LII3_SOYBN, I1MAT2_SOYBN, I1MF89_SOYBN, I1MMT5_SOYBN, I1MNF1_SOYBN, K7LCU2_SOYBN, K7LET9_SOYBN, K7M0Z8_SOYBN, K7MJB4_SOYBN, K7N3G0_SOYBN
Sugar/inositol transporter: A0A0R0ESS5, A0A0R0F0H4, A0A0R0FHK7, A0A0R0FZD6, A0A0R0G755, A0A0R0G809, A0A0R0GHH4, A0A0R0GUC5, A0A0R0HGC8, A0A0R0IJL2, A0A0R0JIL1, A0A0R0KUT0, I1JVF1_SOYBN, I1KFQ4_SOYBN, I1KGN0_SOYBN, I1KV64_SOYBN, I1LHP9_SOYBN, I1LHQ0_SOYBN, I1MAT2_SOYBN, I1MF89_SOYBN, I1MMT5_SOYBN, I1MNF1_SOYBN, K7LCU2_SOYBN, K7LET9_SOYBN, K7MJB4_SOYBN, K7N3G0_SOYBN
Glucose transporter GLUT, and Sugar (and other) transporter: A0A0R0ESS5, A0A0R0F0H4, A0A0R0FHK7, A0A0R0G755, A0A0R0GHH4, A0A0R0GUC5, A0A0R0HGC8, A0A0R0IJL2, A0A0R0JIL1, A0A0R0KUT0, I1JVF1_SOYBN, I1KFQ4_SOYBN, I1KGN0_SOYBN, I1KV64_SOYBN, I1MMT5_SOYBN, I1MNF1_SOYBN, K7LCU2_SOYBN, K7MJB4_SOYBN, K7N3G0_SOYBN
Mixed, incl. Glucose transporter GLUT, and Pentose transmembrane transport: A0A0R0ESS5, A0A0R0F0H4, A0A0R0G755, A0A0R0GHH4, A0A0R0HGC8, A0A0R0IJL2, A0A0R0KUT0, I1JVF1_SOYBN, I1KV64_SOYBN, K7LCU2_SOYBN, K7MJB4_SOYBN, K7N3G0_SOYBN
Myo-inositol transport, and Glucose transporter GLUT: A0A0R0F0H4, A0A0R0IJL2, I1JVF1_SOYBN, I1KV64_SOYBN, K7MJB4_SOYBN
Mixed, incl. Pentose transmembrane transport, and Glucose transporter GLUT: A0A0R0ESS5, A0A0R0GHH4, A0A0R0HGC8, A0A0R0KUT0, K7LCU2_SOYBN, K7N3G0_SOYBN
Mixed, incl. Glucose transporter GLUT, and Myo-inositol transport: A0A0R0FZD6, A0A0R0G809, I1LHP9_SOYBN, I1MAT2_SOYBN, K7LET9_SOYBN
Mixed, incl. Glucose transmembrane transporter activity, and Sugar transporter ERD6/Tret1-like: A0A0R0I7U7, I1J8U9_SOYBN, I1JRG9_SOYBN, I1LP81_SOYBN, I1LVZ1_SOYBN
